Ribosome 30S subunit in Avibacterium paragallinarum FARPER-174

Genome GCF_003864155.1 (Gammaproteobacteria); 21 of 21 orthologous groups present.

- RpsA, Ribosomal protein S1 (COG0539): EIA51_RS08385 (WP_124994869.1, 547 aa)
- RpsB, Ribosomal protein S2 (COG0052): EIA51_RS08445 (WP_017807014.1, 242 aa)
- RpsC, Ribosomal protein S3 (COG0092): EIA51_RS01480 (WP_017805228.1, 234 aa)
- RpsD, Ribosomal protein S4 or related protein (COG0522): EIA51_RS00665 (WP_035689078.1, 206 aa)
- RpsE, Ribosomal protein S5 (COG0098): EIA51_RS00630 (WP_017805528.1, 166 aa)
- RpsF, Ribosomal protein S6 (COG0360): EIA51_RS04145 (WP_035687243.1, 125 aa)
- RpsG, Ribosomal protein S7 (COG0049): EIA51_RS10880 (WP_011609791.1, 156 aa)
- RpsH, Ribosomal protein S8 (COG0096): EIA51_RS00615 (WP_017805531.1, 130 aa)
- RpsI, Ribosomal protein S9 (COG0103): EIA51_RS06200 (WP_017806615.1, 130 aa)
- RpsJ, Ribosomal protein S10 (COG0051): EIA51_RS01445 (WP_001181005.1, 103 aa)
- RpsK, Ribosomal protein S11 (COG0100): EIA51_RS00660 (WP_012072238.1, 129 aa)
- RpsL, Ribosomal protein S12 (COG0048): EIA51_RS10885 (WP_017805438.1, 124 aa)
- RpsM, Ribosomal protein S13 (COG0099): EIA51_RS00655 (WP_017805524.1, 118 aa)
- RpsN, Ribosomal protein S14 (COG0199): EIA51_RS00610 (WP_017805532.1, 101 aa)
- RpsO, Ribosomal protein S15P/S13E (COG0184): EIA51_RS07000 (WP_017805737.1, 89 aa)
- RpsP, Ribosomal protein S16 (COG0228): EIA51_RS10455 (WP_017805167.1, 82 aa)
- RpsQ, Ribosomal protein S17 (COG0186): EIA51_RS01495 (WP_017805231.1, 84 aa)
- RpsR, Ribosomal protein S18 (COG0238): EIA51_RS04135 (WP_035687245.1, 74 aa)
- RpsS, Ribosomal protein S19 (COG0185): EIA51_RS01470 (WP_005539416.1, 91 aa)
- RpsT, Ribosomal protein S20 (COG0268): EIA51_RS10700 (WP_017805402.1, 87 aa)
- RpsU, Ribosomal protein S21 (COG0828): EIA51_RS01325 (WP_035687453.1, 71 aa)
